Organism: Caldicellulosiruptor acetigenus I77R1B. Proteins placed by automatic annotation (unreviewed entries).

Sub-pathway: 5-aminolevulinate from L-glutamyl-tRNA(Glu)
Step 1 of 2: glutamyl-tRNA reductase (EC 1.2.1.70). Genes: hemA (Calkr_1178, E4S6S1)
  (S)-4-amino-5-oxopentanoate + tRNA(Glu) + NADP(+) = L-glutamyl-tRNA(Glu) + NADPH + H(+) [RHEA:12344]
Step 2 of 2: glutamate-1-semialdehyde 2,1-aminomutase (EC 5.4.3.8). Genes: hemL (Calkr_1183, E4S6S6)
  (S)-4-amino-5-oxopentanoate = 5-aminolevulinate [RHEA:14265]

Sub-pathway: coproporphyrinogen-III from 5-aminolevulinate
Step 1 of 4: porphobilinogen synthase (EC 4.2.1.24). Genes: Calkr_1182 (E4S6S5)
  2 5-aminolevulinate = porphobilinogen + 2 H2O + H(+) [RHEA:24064]
Step 2 of 4: hydroxymethylbilane synthase (EC 2.5.1.61). Genes: hemC (Calkr_1180, E4S6S3)
  4 porphobilinogen + H2O = hydroxymethylbilane + 4 NH4(+) [RHEA:13185]

Pathway: protoporphyrin-IX biosynthesis (porphyrin-containing compound metabolism) in Caldicellulosiruptor acetigenus I77R1B.
